Organism: Rattus norvegicus (translated from human by orthology)

Regulation collected from pathway and interaction resources:
Cadm1 (Cell adhesion molecule 1) acts on [this gene product] [Cellinker; PMID 19561085]
Pkn2 acts on [this gene product] [DOMINO, ELM, HPRD, IntAct, Lit-BM-17, PhosphoPoint, SPIKE; PMID 11356191]
Prkaca acts on [this gene product] [HPRD, PhosphoPoint; PMID 15371306]
Signalling regulators without a cited paper, each inhibits [this gene product]: A0A8I6AJP7 [Wang]
Signalling regulators without a cited paper, each activates [this gene product]: Ptk2 [Wang]
Nfkb1 induces transcription of [this gene product] [KEGG, RegNetwork, TRED, TRRUST, DoRothEA confidence A; PMID 11696979, 16306044]
Rela induces transcription of [this gene product] [KEGG, TRRUST, DoRothEA confidence A; PMID 11696979, 16306044]
Tp53 (Cellular tumor antigen p53) induces transcription of [this gene product] [ExTRI, GEREDB, RegNetwork, TRED, TRRUST, DoRothEA confidence A; PMID 11696979, 12459463]
A0A0G2JSI8 regulates transcription of [this gene product] [HTRIdb; PMID 20610535]
Cebpb (CCAAT/enhancer-binding protein beta) induces transcription of [this gene product] [ExTRI, GEREDB, TRRUST, DoRothEA confidence D; PMID 11696979]
Etv6 induces transcription of [this gene product] [ExTRI, NTNU.Curated; PMID 22262849]
Phosphorylation at Ser1073 by Mtor [PhosphoSite]
Binding partners, no direction known: Apc [HINT, HPRD; PMID 10951583, 17240990]; Grb2 [DOMINO, SPIKE; PMID 17474147]; Plekha1 [DOMINO, HPRD, SPIKE; PMID 14516276]; Plekha2 [DOMINO, SPIKE; PMID 14516276]; Rapgef6 [ELM, HINT, HPRD, IntAct, LMPID, Lit-BM-17; PMID 12095257, 20430886, 14698303, 17240990, 20839809]; Ywhaz [HINT, HPRD; PMID 35271311, 36931259, 7536343]

Target: Ptpn13
Identifier: G3V9S3